5-phospho-alpha-D-ribose 1-diphosphate biosynthesis in Bradyrhizobium pachyrhizi

Class: Metabolic intermediate biosynthesis. Proteins placed by automatic annotation (unreviewed entries).

Sub-pathway: 5-phospho-alpha-D-ribose 1-diphosphate from D-ribose 5-phosphate (route I)
Step 1 of 1: ribose-phosphate diphosphokinase (EC 2.7.6.1). Genes: prs (GPL21_25935, A0A844T0A5)
  D-ribose 5-phosphate + ATP = 5-phospho-alpha-D-ribose 1-diphosphate + AMP + H(+) [RHEA:15609]

Sub-pathway: 5-phospho-alpha-D-ribose 1-diphosphate from D-ribose 5-phosphate (route II)
Step 3 of 3: ribose 1,5-bisphosphate phosphokinase (EC 2.7.4.23). Genes: phnN (GPL21_39345, A0A844T7N8)
  alpha-D-ribose 1,5-bisphosphate + ATP = 5-phospho-alpha-D-ribose 1-diphosphate + ADP [RHEA:20109]
